L-isoleucine biosynthesis in Caviibacterium pharyngocola

Class: Amino-acid biosynthesis. Proteins placed by automatic annotation (unreviewed entries).

Sub-pathway: 2-oxobutanoate from L-threonine
Step 1 of 1: threonine ammonia-lyase (EC 4.3.1.19). Genes: ilvA (CVP04_03050, A0A2M8RXL2)
  L-threonine = 2-oxobutanoate + NH4(+) [RHEA:22108]

Sub-pathway: L-isoleucine from 2-oxobutanoate
Step 1 of 4: acetolactate synthase (EC 2.2.1.6). Genes: CVP04_03035 (A0A2M8RXM2), CVP04_00510 (A0A2M8RYL8), CVP04_00505 (A0A2M8RYM2)
  2 pyruvate + H(+) = (2S)-2-acetolactate + CO2 [RHEA:25249]
Step 2 of 4: ketol-acid reductoisomerase (NADP(+)) (EC 1.1.1.86); ketol-acid reductoisomerase [NAD(P)(+)] (EC 1.1.1.383). Genes: ilvC (CVP04_09200, A0A2M8RUE5)
  (2R)-2,3-dihydroxy-3-methylbutanoate + NADP(+) = (2S)-2-acetolactate + NADPH + H(+) [RHEA:22068]
  (2R,3R)-2,3-dihydroxy-3-methylpentanoate + NADP(+) = (S)-2-ethyl-2-hydroxy-3-oxobutanoate + NADPH + H(+) [RHEA:13493]
Step 3 of 4: dihydroxy-acid dehydratase (EC 4.2.1.9). Genes: ilvD (CVP04_03045, A0A2M8RXM1)
  (2R)-2,3-dihydroxy-3-methylbutanoate = 3-methyl-2-oxobutanoate + H2O [RHEA:24809]
  (2R,3R)-2,3-dihydroxy-3-methylpentanoate = (S)-3-methyl-2-oxopentanoate + H2O [RHEA:27694]
Step 4 of 4: branched-chain-amino-acid transaminase (EC 2.6.1.42). Genes: CVP04_11440 (A0A2M8RSW8)
  L-isoleucine + 2-oxoglutarate = (S)-3-methyl-2-oxopentanoate + L-glutamate [RHEA:24801]
  L-leucine + 2-oxoglutarate = 4-methyl-2-oxopentanoate + L-glutamate [RHEA:18321]
  L-valine + 2-oxoglutarate = 3-methyl-2-oxobutanoate + L-glutamate [RHEA:24813]
